Ribosome 50S subunit in Fundicoccus culcitae DM20194951

Genome GCF_024661895.1 (Bacilli); 33 of 33 orthologous groups present.

- RplA, Ribosomal protein L1 (COG0081): NRE15_RS08840 (WP_313792519.1, 229 aa)
- RplB, Ribosomal protein L2 (COG0090): NRE15_RS08000 (WP_313792367.1, 276 aa)
- RplC, Ribosomal protein L3 (COG0087): NRE15_RS08015 (WP_313792370.1, 211 aa)
- RplD, Ribosomal protein L4 (COG0088): NRE15_RS08010 (WP_313792369.1, 207 aa)
- RplE, Ribosomal protein L5 (COG0094): NRE15_RS07955 (WP_313792358.1, 180 aa)
- RplF, Ribosomal protein L6P/L9E (COG0097): NRE15_RS07940 (WP_313792355.1, 178 aa)
- RplI, Ribosomal protein L9 (COG0359): NRE15_RS09030 (WP_313792556.1, 150 aa)
- RplJ, Ribosomal protein L10 (COG0244): NRE15_RS08835 (WP_313794979.1, 163 aa)
- RplK, Ribosomal protein L11 (COG0080): NRE15_RS08845 (WP_313792520.1, 141 aa)
- RplL, Ribosomal protein L7/L12 (COG0222): NRE15_RS08830 (WP_313792518.1, 121 aa)
- RplM, Ribosomal protein L13 (COG0102): NRE15_RS07265 (WP_313792224.1, 147 aa)
- RplN, Ribosomal protein L14 (COG0093): NRE15_RS07965 (WP_313792360.1, 122 aa)
- RplO, Ribosomal protein L15 (COG0200): NRE15_RS07920 (WP_313792351.1, 146 aa)
- RplP, Ribosomal protein L16/L10AE (COG0197): NRE15_RS07980 (WP_313792363.1, 144 aa)
- RplQ, Ribosomal protein L17 (COG0203): NRE15_RS07880 (WP_313792346.1, 126 aa)
- RplR, Ribosomal protein L18 (COG0256): NRE15_RS07935 (WP_313792354.1, 118 aa)
- RplS, Ribosomal protein L19 (COG0335): NRE15_RS00095 (WP_313793609.1, 115 aa)
- RplT, Ribosomal protein L20 (COG0292): NRE15_RS00455 (WP_313793678.1, 118 aa)
- RplU, Ribosomal protein L21 (COG0261): NRE15_RS14285 (WP_313793535.1, 102 aa)
- RplV, Ribosomal protein L22 (COG0091): NRE15_RS07990 (WP_313792365.1, 118 aa)
- RplW, Ribosomal protein L23 (COG0089): NRE15_RS08005 (WP_313792368.1, 97 aa)
- RplX, Ribosomal protein L24 (COG0198): NRE15_RS07960 (WP_313792359.1, 101 aa)
- RplY, Ribosomal protein L25 (general stress protein Ctc) (COG1825): NRE15_RS13865 (WP_313793455.1, 200 aa)
- RpmA, Ribosomal protein L27 (COG0211): NRE15_RS14295 (WP_313793537.1, 96 aa)
- RpmB, Ribosomal protein L28 (COG0227): NRE15_RS14575 (WP_313793590.1, 62 aa)
- RpmC, Ribosomal protein L29 (COG0255): NRE15_RS07975 (WP_313792362.1, 64 aa)
- RpmD, Ribosomal protein L30/L7E (COG1841): NRE15_RS07925 (WP_313792352.1, 61 aa)
- RpmE, Ribosomal protein L31 (COG0254): NRE15_RS09870 (WP_313792714.1, 88 aa)
- RpmF, Ribosomal protein L32 (COG0333): NRE15_RS00610 (WP_313793707.1, 59 aa), NRE15_RS04550 (WP_313794417.1, 57 aa)
- RpmG, Ribosomal protein L33 (COG0267): NRE15_RS02705 (WP_313794082.1, 50 aa), NRE15_RS04560 (WP_313794419.1, 50 aa), NRE15_RS08925 (WP_313792536.1, 50 aa)
- RpmH, Ribosomal protein L34 (COG0230): NRE15_RS09115 (WP_313792573.1, 44 aa)
- RpmI, Ribosomal protein L35 (COG0291): NRE15_RS00450 (WP_313793677.1, 65 aa)
- RpmJ, Ribosomal protein L36 (COG0257): NRE15_RS07900 (WP_006417732.1, 37 aa)
